One subsystem of EMBL GEMs Bauldia litoralis ATCC 35022, a genome-scale metabolic model of Bauldia litoralis ATCC 35022: 22 reactions and 30 genes.
The model file names no subsystems; reactions are grouped by the subsystem or pathway that their identifiers have in BiGG, VMH, KEGG or MetaCyc, so a group may be only a fragment of its pathway.

reaction | equation | compartment | EC | gene rule | PMID
Calcium transport via ABC system | ATP [cytosol] + H2O [cytosol] + Calcium [extracellular space] → ADP [cytosol] + Calcium [cytosol] + H+ [cytosol] + Phosphate [cytosol] | several | 3.6.3.8 | WP_090875777.1 | -
Cytochrome oxidase bd (ubiquinol-8: 2 protons) (periplasm) | 2 H+ [cytosol] + 0.5 O2 [cytosol] + Ubiquinol-8 [cytosol] → H2O [cytosol] + Ubiquinone-8 [cytosol] + 2 H+ [periplasm] | several | - | WP_090877248.1 and WP_090877249.1 | -
Cytochrome oxidase bo3 (ubiquinol-8: 4 protons) (periplasm) | 4 H+ [cytosol] + 0.5 O2 [cytosol] + Ubiquinol-8 [cytosol] → H2O [cytosol] + Ubiquinone-8 [cytosol] + 4 H+ [periplasm] | several | - | WP_090877251.1 and WP_090877253.1 and WP_090877255.1 and WP_090877257.1 | -
Glycerol-3-phosphate dehydrogenase (ubiquinone-8) | Glycerol 3-phosphate + Ubiquinone-8 → Dihydroxyacetone phosphate + Ubiquinol-8 | cytosol | - | WP_090876170.1 | -
Glucose dehydrogenase (ubiquinone-8 as acceptor) (periplasm) | Ubiquinone-8 [cytosol] + D-Glucose [periplasm] + H2O [periplasm] → Ubiquinol-8 [cytosol] + D-Gluconate [periplasm] + H+ [periplasm] | several | - | WP_090875843.1 | -
L-Lactate dehydrogenase (ubiquinone) | L-Lactate + Ubiquinone-8 → Pyruvate + Ubiquinol-8 | cytosol | 1.1.2.3 | WP_090877567.1 or (WP_090876816.1 and WP_090876817.1 and WP_090877144.1) | -
NADH dehydrogenase (ubiquinone-8 ) | H+ + NADH + Ubiquinone-8 → NAD+ + Ubiquinol-8 | cytosol | - | WP_090879088.1 | -
NADPH Quinone Reductase (Ubiquinone-8) | H+ + NADPH + Ubiquinone-8 → NADP+ + Ubiquinol-8 | cytosol | - | WP_090880622.1 | -
NAD transhydrogenase | NAD+ + NADPH → NADH + NADP+ | cytosol | 1.6.1.3 | WP_090874289.1 and WP_090874291.1 | -
Nitrate reductase (Ubiquinol-8) | 2 H+ [cytosol] + Nitrate [cytosol] + Ubiquinol-8 [cytosol] → H2O [cytosol] + Nitrite [cytosol] + Ubiquinone-8 [cytosol] + 2 H+ [extracellular space] | several | - | WP_090876503.1 and WP_090876504.1 and WP_090876505.1 and WP_090876770.1 | -
Nitrite Reductase (NADH) | 5 H+ + 3 NADH + Nitrite → 2 H2O + 3 NAD+ + Ammonium | cytosol | 1.7.1.4 | WP_090874367.1 and WP_090874368.1 | -
Nitrate reductase (Ubiquinol-8) (periplasm) | 2 H+ [cytosol] + Nitrate [cytosol] + Ubiquinol-8 [cytosol] → H2O [cytosol] + Nitrite [cytosol] + Ubiquinone-8 [cytosol] + 2 H+ [periplasm] | several | - | WP_090876503.1 and WP_090876504.1 and WP_090876505.1 and WP_090876770.1 | -
QRr | H+ + NADPH + Ubiquinone → NADP+ + Ubiquinol | cytosol | - | WP_090874273.1 | -
NAD(P) transhydrogenase | NADH [cytosol] + NADP+ [cytosol] + 2 H+ [extracellular space] → 2 H+ [cytosol] + NAD+ [cytosol] + NADPH [cytosol] | several | 1.6.1.1 | WP_090874289.1 and WP_090874291.1 | -
NAD(P) transhydrogenase (periplasm) | NADH [cytosol] + NADP+ [cytosol] + 2 H+ [periplasm] → 2 H+ [cytosol] + NAD+ [cytosol] + NADPH [cytosol] | several | 1.6.1.1 | WP_090874289.1 and WP_090874291.1 | -
Thioredoxin reductase (NADPH) | H+ + NADPH + Oxidized thioredoxin → NADP+ + Reduced thioredoxin | cytosol | 1.8.1.9 | WP_090874867.1 or WP_090875736.1 or WP_090876644.1 or WP_090877831.1 or WP_090878810.1 or (WP_090876644.1 and WP_090878810.1) or (WP_090878810.1 and WP_090880583.1) | -
L-Lactate dehydrogenase (menaquinone) | L-Lactate + Menaquinone 8 → Menaquinol 8 + Pyruvate | cytosol | 1.1.2.3 | WP_090877567.1 or (WP_090876816.1 and WP_090876817.1 and WP_090877144.1) | -
Nitrate reductase (Menaquinol-8) | 2 H+ [cytosol] + Menaquinol 8 [cytosol] + Nitrate [cytosol] → H2O [cytosol] + Menaquinone 8 [cytosol] + Nitrite [cytosol] + 2 H+ [extracellular space] | several | - | WP_090876503.1 and WP_090876504.1 and WP_090876505.1 and WP_090876770.1 | -
NADH dehydrogenase (menaquinone-8 & 0 protons) | H+ + Menaquinone 8 + NADH → Menaquinol 8 + NAD+ | cytosol | - | WP_090879088.1 | -
Nitrate reductase (Menaquinol-8) (periplasm) | 2 H+ [cytosol] + Menaquinol 8 [cytosol] + Nitrate [cytosol] → H2O [cytosol] + Menaquinone 8 [cytosol] + Nitrite [cytosol] + 2 H+ [periplasm] | several | - | WP_090876503.1 and WP_090876504.1 and WP_090876505.1 and WP_090876770.1 | -
NADH dehydrogenase (demethylmenaquinone-8 & 0 protons) | 2-Demethylmenaquinone 8 + H+ + NADH → 2-Demethylmenaquinol 8 + NAD+ | cytosol | - | WP_090879088.1 | -
Thiosulfate Dehydrogenase Demethylmenaquinol 8  periplasm | 2-Demethylmenaquinol 8 [cytosol] + 2 H+ [periplasm] + Thiosulfate [periplasm] → 2-Demethylmenaquinone 8 [cytosol] + 2 H+ [cytosol] + Hydrogen sulfide [periplasm] + Sulfite [periplasm] | several | - | - | -

Subsystem: Oxidative Phosphorylation